chitin degradation II (Vibrio) in Laminaria digitata
Subsystem of phaeogem Laminaria digitata MALE, a genome-scale metabolic model of Laminaria digitata. It holds 4 reactions and 26 genes.

reaction | equation | compartment | EC | gene rule | PMID
3.2.1.14-RXN: chitinase | chitin + H2O → 2 a chitodextrin | cytosol | - | (L_digitata_M_contig19535_2_1) or (L_digitata_M_contig8552_1_1) or (L_digitata_M_contig18523_1_1) or (L_digitata_M_contig13601_1_2) or (L_digitata_M_contig130818_1_1) or (L_digitata_M_contig34776_1_1) or (L_digitata_M_contig130818_1_1 and L_digitata_M_contig19535_2_1) or (L_digitata_M_contig145643_1_1) or (L_digitata_M_contig2416_1_1 and L_digitata_M_contig311_8_1 and L_digitata_M_contig3791_1_1 and L_digitata_M_contig8652_2_1 and L_digitata_M_contig57593_1_1 and L_digitata_M_contig1360_1_2 and L_digitata_M_contig42894_1_1 and L_digitata_M_contig21928_1_1 and L_digitata_M_contig143022_1_1 and L_digitata_M_contig974_1_1 and L_digitata_M_contig97_1_1) or (L_digitata_M_contig8552_1_1 and L_digitata_M_contig34776_1_1) or (L_digitata_M_contig5470_1_1) or (L_digitata_M_contig5640_1_1) or (L_digitata_M_contig109015_1_1) or (L_digitata_M_contig131105_1_1) or (L_digitata_M_contig83502_2_1) or (L_digitata_M_contig90152_1_1) | -
RXN-12623: N,N'-diacetylchitobiose synthase | a chitodextrin + H2O → N,N'-diacetylchitobiose + N,N',N''-triacetylchitotriose | cytosol | - | L_digitata_M_contig90152_1_1 | -
RXN-12625: N,N'-diacetylchitobiose β-N-acetylglucosaminidase | N,N'-diacetylchitobiose + H2O → 2 N-Acetyl-D-glucosamine | cytosol | - | (L_digitata_M_contig17164_3_1) or (L_digitata_M_contig17426_3_1) | -
RXN-12626: chitotriose β-N-acetylglucosaminidase | N,N',N''-triacetylchitotriose + H2O → N,N'-diacetylchitobiose + N-Acetyl-D-glucosamine | cytosol | - | (L_digitata_M_contig17164_3_1) or (L_digitata_M_contig17426_3_1) | -